Iron-sulfur cluster biosynthesis in Hymenobacter roseosalivarius DSM 11622

Class: Cofactor biosynthesis. Proteins placed by automatic annotation (unreviewed entries).

Member: cysteine desulfurase (EC 2.8.1.7). Genes: iscS (SAMN00120144_0999, A0A1W1VXX9)
  (sulfur carrier)-H + L-cysteine = (sulfur carrier)-SH + L-alanine [RHEA:43892]
